One subsystem of ecModel_batch_improved (Yeast-Species-GEMs, ec_Lachancea_thermotolerans_GEM), a genome-scale metabolic model of Lachancea thermotolerans: 230 reactions and 24 genes (part 1 of 2).

1. C-s24 sterol reductase, EC 1.3.1.71
   ergosta-5,7,22,24(28)-tetraen-3beta-ol + H+ + NADPH → ergosterol + NADP(+)  (endoplasmic reticulum)
   Genes: C5DHX2_LACTC

2. squalene epoxidase (NAD), EC 1.14.14.17
   H+ + NADH + oxygen + squalene → (S)-2,3-epoxysqualene + H2O + NAD  (endoplasmic reticulum)
   Genes: C5DCK4_LACTC

3. squalene epoxidase (NADP), EC 1.14.14.17
   H+ + NADPH + oxygen + squalene → (S)-2,3-epoxysqualene + H2O + NADP(+)  (endoplasmic reticulum)
   Genes: C5DCK4_LACTC

4. squalene synthase, EC 2.5.1.21
   2 farnesyl diphosphate + H+ + NADPH → 2 diphosphate + NADP(+) + squalene  (cytoplasm)
   Genes: C5DKR6_LACTC

5. C-3 sterol dehydrogenase, EC 1.1.1.170
   NADP(+) + zymosterol intermediate 1c → carbon dioxide + H+ + NADPH + zymosterol intermediate 2  (cytoplasm)
   Genes: C5DHZ1_LACTC

6. C-3 sterol keto reductase (zymosterol), EC 1.1.1.270
   H+ + NADPH + zymosterol intermediate 2 → NADP(+) + zymosterol  (cytoplasm)
   Genes: C5DN00_LACTC

7. S-adenosyl-methionine delta-24-sterol-c-methyltransferase (No1)
   S-adenosyl-L-methionine + zymosterol + 0.025253 prot_C5DLV3 → fecosterol + H+ + S-adenosyl-L-homocysteine  (cytoplasm)
   Genes: C5DLV3_LACTC

8. C-8 sterol isomerase, EC 5.-.-.-
   fecosterol → episterol  (cytoplasm)
   Genes: C5DBW1_LACTC

9. C-5 sterol desaturase, EC 1.14.19.20
   episterol + H+ + NADPH + oxygen → ergosta-5,7,24(28)-trien-3beta-ol + 2 H2O + NADP(+)  (cytoplasm)
   Genes: C5DNM3_LACTC

10. C-22 sterol desaturase (NADP), EC 1.14.19.41
   ergosta-5,7,24(28)-trien-3beta-ol + H+ + NADPH + oxygen → ergosta-5,7,22,24(28)-tetraen-3beta-ol + 2 H2O + NADP(+)  (cytoplasm)
   Genes: C5DGS3_LACTC

11. diacylglycerol acyltransferase (1-16:0, 2-16:1, 3-16:0), ER membrane, EC 2.3.1.20, 2.3.1.22, 2.3.1.26
   palmitoyl-CoA + diglyceride (1-16:0, 2-16:1) → coenzyme A + triglyceride (1-16:0, 2-16:1, 3-16:0)  (endoplasmic reticulum membrane)
   Genes: C5DBX9_LACTC or C5DF03_LACTC

12. diacylglycerol acyltransferase (1-16:0, 2-18:1, 3-16:0), ER membrane, EC 2.3.1.20, 2.3.1.22, 2.3.1.26
   palmitoyl-CoA + diglyceride (1-16:0, 2-18:1) → coenzyme A + triglyceride (1-16:0, 2-18:1, 3-16:0)  (endoplasmic reticulum membrane)
   Genes: C5DBX9_LACTC or C5DF03_LACTC

13. diacylglycerol acyltransferase (1-16:1, 2-16:1, 3-16:0), ER membrane, EC 2.3.1.20, 2.3.1.22, 2.3.1.26
   palmitoyl-CoA + diglyceride (1-16:1, 2-16:1) → coenzyme A + triglyceride (1-16:1, 2-16:1, 3-16:0)  (endoplasmic reticulum membrane)
   Genes: C5DBX9_LACTC or C5DF03_LACTC

14. diacylglycerol acyltransferase (1-16:1, 2-18:1, 3-16:0), ER membrane, EC 2.3.1.20, 2.3.1.22, 2.3.1.26
   palmitoyl-CoA + diglyceride (1-16:1, 2-18:1) → coenzyme A + triglyceride (1-16:1, 2-18:1, 3-16:0)  (endoplasmic reticulum membrane)
   Genes: C5DBX9_LACTC or C5DF03_LACTC

15. diacylglycerol acyltransferase (1-18:0, 2-16:1, 3-16:0), ER membrane, EC 2.3.1.20, 2.3.1.22, 2.3.1.26
   palmitoyl-CoA + diglyceride (1-18:0, 2-16:1) → coenzyme A + triglyceride (1-18:0, 2-16:1, 3-16:0)  (endoplasmic reticulum membrane)
   Genes: C5DBX9_LACTC or C5DF03_LACTC

16. diacylglycerol acyltransferase (1-18:0, 2-18:1, 3-16:0), ER membrane, EC 2.3.1.20, 2.3.1.22, 2.3.1.26
   palmitoyl-CoA + diglyceride (1-18:0, 2-18:1) → coenzyme A + triglyceride (1-18:0, 2-18:1, 3-16:0)  (endoplasmic reticulum membrane)
   Genes: C5DBX9_LACTC or C5DF03_LACTC

17. diacylglycerol acyltransferase (1-18:1, 2-16:1, 3-16:0), ER membrane, EC 2.3.1.20, 2.3.1.22, 2.3.1.26
   palmitoyl-CoA + diglyceride (1-18:1, 2-16:1) → coenzyme A + triglyceride (1-18:1, 2-16:1, 3-16:0)  (endoplasmic reticulum membrane)
   Genes: C5DBX9_LACTC or C5DF03_LACTC

18. diacylglycerol acyltransferase (1-18:1, 2-18:1, 3-16:0), ER membrane, EC 2.3.1.20, 2.3.1.22, 2.3.1.26
   palmitoyl-CoA + diglyceride (1-18:1, 2-18:1) → coenzyme A + triglyceride (1-18:1, 2-18:1, 3-16:0)  (endoplasmic reticulum membrane)
   Genes: C5DBX9_LACTC or C5DF03_LACTC

19. diacylglycerol acyltransferase (1-16:0, 2-16:1, 3-18:0), ER membrane, EC 2.3.1.20, 2.3.1.22, 2.3.1.26
   stearoyl-CoA + diglyceride (1-16:0, 2-16:1) → coenzyme A + triglyceride (1-16:0, 2-16:1, 3-18:0)  (endoplasmic reticulum membrane)
   Genes: C5DBX9_LACTC or C5DF03_LACTC

20. diacylglycerol acyltransferase (1-16:0, 2-18:1, 3-18:0), ER membrane, EC 2.3.1.20, 2.3.1.22, 2.3.1.26
   stearoyl-CoA + diglyceride (1-16:0, 2-18:1) → coenzyme A + triglyceride (1-16:0, 2-18:1, 3-18:0)  (endoplasmic reticulum membrane)
   Genes: C5DBX9_LACTC or C5DF03_LACTC

21. diacylglycerol acyltransferase (1-16:1, 2-16:1, 3-18:0), ER membrane, EC 2.3.1.20, 2.3.1.22, 2.3.1.26
   stearoyl-CoA + diglyceride (1-16:1, 2-16:1) → coenzyme A + triglyceride (1-16:1, 2-16:1, 3-18:0)  (endoplasmic reticulum membrane)
   Genes: C5DBX9_LACTC or C5DF03_LACTC

22. diacylglycerol acyltransferase (1-16:1, 2-18:1, 3-18:0), ER membrane, EC 2.3.1.20, 2.3.1.22, 2.3.1.26
   stearoyl-CoA + diglyceride (1-16:1, 2-18:1) → coenzyme A + triglyceride (1-16:1, 2-18:1, 3-18:0)  (endoplasmic reticulum membrane)
   Genes: C5DBX9_LACTC or C5DF03_LACTC

23. diacylglycerol acyltransferase (1-18:0, 2-16:1, 3-18:0), ER membrane, EC 2.3.1.20, 2.3.1.22, 2.3.1.26
   stearoyl-CoA + diglyceride (1-18:0, 2-16:1) → coenzyme A + triglyceride (1-18:0, 2-16:1, 3-18:0)  (endoplasmic reticulum membrane)
   Genes: C5DBX9_LACTC or C5DF03_LACTC

24. diacylglycerol acyltransferase (1-18:0, 2-18:1, 3-18:0), ER membrane, EC 2.3.1.20, 2.3.1.22, 2.3.1.26
   stearoyl-CoA + diglyceride (1-18:0, 2-18:1) → coenzyme A + triglyceride (1-18:0, 2-18:1, 3-18:0)  (endoplasmic reticulum membrane)
   Genes: C5DBX9_LACTC or C5DF03_LACTC

25. diacylglycerol acyltransferase (1-18:1, 2-16:1, 3-18:0), ER membrane, EC 2.3.1.20, 2.3.1.22, 2.3.1.26
   stearoyl-CoA + diglyceride (1-18:1, 2-16:1) → coenzyme A + triglyceride (1-18:1, 2-16:1, 3-18:0)  (endoplasmic reticulum membrane)
   Genes: C5DBX9_LACTC or C5DF03_LACTC

26. diacylglycerol acyltransferase (1-18:1, 2-18:1, 3-18:0), ER membrane, EC 2.3.1.20, 2.3.1.22, 2.3.1.26
   stearoyl-CoA + diglyceride (1-18:1, 2-18:1) → coenzyme A + triglyceride (1-18:1, 2-18:1, 3-18:0)  (endoplasmic reticulum membrane)
   Genes: C5DBX9_LACTC or C5DF03_LACTC

27. ergosteryl ester hydrolase (16:1), lipid particle, EC 3.1.1.13
   ergosteryl palmitoleate + H2O → ergosterol + H+ + palmitoleate  (lipid particle)
   Genes: C5E2G8_LACTC or C5DCI9_LACTC or C5DGD1_LACTC

28. ergosteryl ester hydrolase (18:1), lipid particle, EC 3.1.1.13
   H2O + ergosteryl oleate → ergosterol + H+ + oleate  (lipid particle)
   Genes: C5E2G8_LACTC or C5DCI9_LACTC or C5DGD1_LACTC

29. lanosterol synthase (No1)
   (S)-2,3-epoxysqualene + 7.6947e-07 prot_C5E3M7 → lanosterol  (cytoplasm)
   Genes: C5E3M7_LACTC

30. cytochrome P450 lanosterol 14-alpha-demethylase (NADP) (No1)
   2 H+ + lanosterol + 3 NADPH + 3 oxygen + 8.1699e-05 prot_C5DM14 + 8.1699e-05 prot_C5DM76 → 4,4-dimethyl-5alpha-cholesta-8,14,24-trien-3beta-ol + formate + 4 H2O + 3 NADP(+)  (cytoplasm)
   Genes: C5DM14_LACTC and C5DM76_LACTC

31. C-14 sterol reductase, EC 1.3.1.70
   4,4-dimethyl-5alpha-cholesta-8,14,24-trien-3beta-ol + H+ + NADPH → 14-demethyllanosterol + NADP(+)  (cytoplasm)
   Genes: C5DEH6_LACTC

32. C-4 sterol methyl oxidase (4,4-dimethylzymosterol), EC 1.14.13.72
   14-demethyllanosterol + 3 H+ + 3 NADPH + 3 oxygen → 4beta-methylzymosterol-4alpha-carboxylic acid + 4 H2O + 3 NADP(+)  (cytoplasm)
   Genes: C5DF95_LACTC

33. C-3 sterol dehydrogenase (4-methylzymosterol), EC 1.1.1.170
   4beta-methylzymosterol-4alpha-carboxylic acid + NAD → 3-dehydro-4-methylzymosterol + carbon dioxide + H+ + NADH  (cytoplasm)
   Genes: C5DHZ1_LACTC

34. C-3 sterol keto reductase (4-methylzymosterol), EC 1.1.1.270
   3-dehydro-4-methylzymosterol + H+ + NADPH → 4alpha-methylzymosterol + NADP(+)  (cytoplasm)
   Genes: C5DN00_LACTC

35. C-4 methyl sterol oxidase, EC 1.14.13.72
   4alpha-methylzymosterol + H+ + NADPH + oxygen → H2O + NADP(+) + zymosterol intermediate 1a  (cytoplasm)
   Genes: C5DF95_LACTC

36. C-4 methyl sterol oxidase, EC 1.14.13.72
   H+ + NADPH + oxygen + zymosterol intermediate 1a → 2 H2O + NADP(+) + zymosterol intermediate 1b  (cytoplasm)
   Genes: C5DF95_LACTC

37. C-4 methyl sterol oxidase, EC 1.14.13.72
   H+ + NADPH + oxygen + zymosterol intermediate 1b → H2O + NADP(+) + zymosterol intermediate 1c  (cytoplasm)
   Genes: C5DF95_LACTC

38. 1-acyl-sn-glycerol-3-phosphate acyltransferase (1-16:0, 2-18:1), lipid particle (arm)
   oleoyl-CoA + 1-acyl-sn-glycerol 3-phosphate (16:0) → pmet_r_2340  (lipid particle)
   Genes: C5DFB6_LACTC or C5DJP9_LACTC

39. 1-acyl-sn-glycerol-3-phosphate acyltransferase (1-16:0, 2-18:1), lipid particle (No1)
   0.0037037 prot_C5DFB6 [cytoplasm] + pmet_r_2340 [lipid particle] → coenzyme A [lipid particle] + phosphatidate (1-16:0, 2-18:1) [lipid particle]
   Genes: C5DFB6_LACTC

40. 1-acyl-sn-glycerol-3-phosphate acyltransferase (1-16:0, 2-18:1), lipid particle (No2)
   pmet_r_2340 [lipid particle] + 0.00015579 prot_C5DJP9 [cytoplasm] → coenzyme A [lipid particle] + phosphatidate (1-16:0, 2-18:1) [lipid particle]
   Genes: C5DJP9_LACTC

41. 1-acyl-sn-glycerol-3-phosphate acyltransferase (1-16:1, 2-18:1), lipid particle (arm)
   oleoyl-CoA + 1-acyl-sn-glycerol 3-phosphate (16:1) → pmet_r_2341  (lipid particle)
   Genes: C5DFB6_LACTC or C5DJP9_LACTC

42. 1-acyl-sn-glycerol-3-phosphate acyltransferase (1-16:1, 2-18:1), lipid particle (No1)
   0.0037037 prot_C5DFB6 [cytoplasm] + pmet_r_2341 [lipid particle] → coenzyme A [lipid particle] + phosphatidate (1-16:1, 2-18:1) [lipid particle]
   Genes: C5DFB6_LACTC

43. 1-acyl-sn-glycerol-3-phosphate acyltransferase (1-16:1, 2-18:1), lipid particle (No2)
   0.00015579 prot_C5DJP9 [cytoplasm] + pmet_r_2341 [lipid particle] → coenzyme A [lipid particle] + phosphatidate (1-16:1, 2-18:1) [lipid particle]
   Genes: C5DJP9_LACTC

44. 1-acyl-sn-glycerol-3-phosphate acyltransferase (1-18:0, 2-18:1), lipid particle (arm)
   oleoyl-CoA + 1-acyl-sn-glycerol 3-phosphate (18:0) → pmet_r_2342  (lipid particle)
   Genes: C5DFB6_LACTC or C5DJP9_LACTC

45. 1-acyl-sn-glycerol-3-phosphate acyltransferase (1-18:0, 2-18:1), lipid particle (No1)
   0.0037037 prot_C5DFB6 [cytoplasm] + pmet_r_2342 [lipid particle] → coenzyme A [lipid particle] + phosphatidate (1-18:0, 2-18:1) [lipid particle]
   Genes: C5DFB6_LACTC

46. 1-acyl-sn-glycerol-3-phosphate acyltransferase (1-18:0, 2-18:1), lipid particle (No2)
   0.00015579 prot_C5DJP9 [cytoplasm] + pmet_r_2342 [lipid particle] → coenzyme A [lipid particle] + phosphatidate (1-18:0, 2-18:1) [lipid particle]
   Genes: C5DJP9_LACTC

47. 1-acyl-sn-glycerol-3-phosphate acyltransferase (1-18:1, 2-18:1), lipid particle (arm)
   oleoyl-CoA + 1-acyl-sn-glycerol 3-phosphate (18:1) → pmet_r_2343  (lipid particle)
   Genes: C5DFB6_LACTC or C5DJP9_LACTC

48. 1-acyl-sn-glycerol-3-phosphate acyltransferase (1-18:1, 2-18:1), lipid particle (No1)
   0.0037037 prot_C5DFB6 [cytoplasm] + pmet_r_2343 [lipid particle] → coenzyme A [lipid particle] + phosphatidate (1-18:1, 2-18:1) [lipid particle]
   Genes: C5DFB6_LACTC

49. 1-acyl-sn-glycerol-3-phosphate acyltransferase (1-18:1, 2-18:1), lipid particle (No2)
   0.00015579 prot_C5DJP9 [cytoplasm] + pmet_r_2343 [lipid particle] → coenzyme A [lipid particle] + phosphatidate (1-18:1, 2-18:1) [lipid particle]
   Genes: C5DJP9_LACTC

50. TAG lipase (1-16:0, 2-16:1, 3-16:0), lipid particle (arm)
   triglyceride (1-16:0, 2-16:1, 3-16:0) + H2O → pmet_r_3264  (lipid particle)
   Genes: C5DIF8_LACTC or C5DJP9_LACTC or C5DDA2_LACTC or C5DBZ6_LACTC

51. TAG lipase (1-16:0, 2-16:1, 3-16:0), lipid particle (No1)
   pmet_r_3264 [lipid particle] + 0.00015579 prot_C5DIF8 [cytoplasm] → H+ [lipid particle] + palmitate [lipid particle] + diglyceride (1-16:0, 2-16:1) [lipid particle]
   Genes: C5DIF8_LACTC

52. TAG lipase (1-16:0, 2-16:1, 3-16:0), lipid particle (No2)
   0.00015579 prot_C5DJP9 [cytoplasm] + pmet_r_3264 [lipid particle] → H+ [lipid particle] + palmitate [lipid particle] + diglyceride (1-16:0, 2-16:1) [lipid particle]
   Genes: C5DJP9_LACTC

53. TAG lipase (1-16:0, 2-16:1, 3-16:0), lipid particle (No3)
   pmet_r_3264 [lipid particle] + 0.00015579 prot_C5DDA2 [cytoplasm] → H+ [lipid particle] + palmitate [lipid particle] + diglyceride (1-16:0, 2-16:1) [lipid particle]
   Genes: C5DDA2_LACTC

54. TAG lipase (1-16:0, 2-16:1, 3-16:0), lipid particle (No4)
   pmet_r_3264 [lipid particle] + 0.00015579 prot_C5DBZ6 [cytoplasm] → H+ [lipid particle] + palmitate [lipid particle] + diglyceride (1-16:0, 2-16:1) [lipid particle]
   Genes: C5DBZ6_LACTC

55. TAG lipase (1-16:0, 2-16:1, 3-16:1), lipid particle (arm)
   triglyceride (1-16:0, 2-16:1, 3-16:1) + H2O → pmet_r_3265  (lipid particle)
   Genes: C5DIF8_LACTC or C5DJP9_LACTC or C5DDA2_LACTC

56. TAG lipase (1-16:0, 2-16:1, 3-16:1), lipid particle (No1)
   0.00015579 prot_C5DIF8 [cytoplasm] + pmet_r_3265 [lipid particle] → H+ [lipid particle] + palmitoleate [lipid particle] + diglyceride (1-16:0, 2-16:1) [lipid particle]
   Genes: C5DIF8_LACTC

57. TAG lipase (1-16:0, 2-16:1, 3-16:1), lipid particle (No2)
   0.00015579 prot_C5DJP9 [cytoplasm] + pmet_r_3265 [lipid particle] → H+ [lipid particle] + palmitoleate [lipid particle] + diglyceride (1-16:0, 2-16:1) [lipid particle]
   Genes: C5DJP9_LACTC

58. TAG lipase (1-16:0, 2-16:1, 3-16:1), lipid particle (No3)
   0.00015579 prot_C5DDA2 [cytoplasm] + pmet_r_3265 [lipid particle] → H+ [lipid particle] + palmitoleate [lipid particle] + diglyceride (1-16:0, 2-16:1) [lipid particle]
   Genes: C5DDA2_LACTC

59. TAG lipase (1-16:0, 2-16:1, 3-18:0), lipid particle (arm)
   triglyceride (1-16:0, 2-16:1, 3-18:0) + H2O → pmet_r_3266  (lipid particle)
   Genes: C5DIF8_LACTC or C5DJP9_LACTC or C5DDA2_LACTC

60. TAG lipase (1-16:0, 2-16:1, 3-18:0), lipid particle (No1)
   0.00015579 prot_C5DIF8 [cytoplasm] + pmet_r_3266 [lipid particle] → H+ [lipid particle] + stearate [lipid particle] + diglyceride (1-16:0, 2-16:1) [lipid particle]
   Genes: C5DIF8_LACTC

61. TAG lipase (1-16:0, 2-16:1, 3-18:0), lipid particle (No2)
   0.00015579 prot_C5DJP9 [cytoplasm] + pmet_r_3266 [lipid particle] → H+ [lipid particle] + stearate [lipid particle] + diglyceride (1-16:0, 2-16:1) [lipid particle]
   Genes: C5DJP9_LACTC

62. TAG lipase (1-16:0, 2-16:1, 3-18:0), lipid particle (No3)
   0.00015579 prot_C5DDA2 [cytoplasm] + pmet_r_3266 [lipid particle] → H+ [lipid particle] + stearate [lipid particle] + diglyceride (1-16:0, 2-16:1) [lipid particle]
   Genes: C5DDA2_LACTC

63. TAG lipase (1-16:0, 2-16:1, 3-18:1), lipid particle (arm)
   triglyceride (1-16:0, 2-16:1, 3-18:1) + H2O → pmet_r_3267  (lipid particle)
   Genes: C5DIF8_LACTC or C5DJP9_LACTC or C5DDA2_LACTC

64. TAG lipase (1-16:0, 2-16:1, 3-18:1), lipid particle (No1)
   0.00015579 prot_C5DIF8 [cytoplasm] + pmet_r_3267 [lipid particle] → H+ [lipid particle] + oleate [lipid particle] + diglyceride (1-16:0, 2-16:1) [lipid particle]
   Genes: C5DIF8_LACTC

65. TAG lipase (1-16:0, 2-16:1, 3-18:1), lipid particle (No2)
   0.00015579 prot_C5DJP9 [cytoplasm] + pmet_r_3267 [lipid particle] → H+ [lipid particle] + oleate [lipid particle] + diglyceride (1-16:0, 2-16:1) [lipid particle]
   Genes: C5DJP9_LACTC

66. TAG lipase (1-16:0, 2-16:1, 3-18:1), lipid particle (No3)
   0.00015579 prot_C5DDA2 [cytoplasm] + pmet_r_3267 [lipid particle] → H+ [lipid particle] + oleate [lipid particle] + diglyceride (1-16:0, 2-16:1) [lipid particle]
   Genes: C5DDA2_LACTC

67. TAG lipase (1-16:1, 2-16:1, 3-16:0), lipid particle (arm)
   triglyceride (1-16:1, 2-16:1, 3-16:0) + H2O → pmet_r_3268  (lipid particle)
   Genes: C5DIF8_LACTC or C5DJP9_LACTC or C5DDA2_LACTC

68. TAG lipase (1-16:1, 2-16:1, 3-16:0), lipid particle (No1)
   0.00015579 prot_C5DIF8 [cytoplasm] + pmet_r_3268 [lipid particle] → H+ [lipid particle] + palmitate [lipid particle] + diglyceride (1-16:1, 2-16:1) [lipid particle]
   Genes: C5DIF8_LACTC

69. TAG lipase (1-16:1, 2-16:1, 3-16:0), lipid particle (No2)
   0.00015579 prot_C5DJP9 [cytoplasm] + pmet_r_3268 [lipid particle] → H+ [lipid particle] + palmitate [lipid particle] + diglyceride (1-16:1, 2-16:1) [lipid particle]
   Genes: C5DJP9_LACTC

70. TAG lipase (1-16:1, 2-16:1, 3-16:0), lipid particle (No3)
   0.00015579 prot_C5DDA2 [cytoplasm] + pmet_r_3268 [lipid particle] → H+ [lipid particle] + palmitate [lipid particle] + diglyceride (1-16:1, 2-16:1) [lipid particle]
   Genes: C5DDA2_LACTC

71. TAG lipase (1-16:1, 2-16:1, 3-16:1), lipid particle (arm)
   triglyceride (1-16:1, 2-16:1, 3-16:1) + H2O → pmet_r_3269  (lipid particle)
   Genes: C5DIF8_LACTC or C5DJP9_LACTC or C5DDA2_LACTC

72. TAG lipase (1-16:1, 2-16:1, 3-16:1), lipid particle (No1)
   0.00015579 prot_C5DIF8 [cytoplasm] + pmet_r_3269 [lipid particle] → H+ [lipid particle] + palmitoleate [lipid particle] + diglyceride (1-16:1, 2-16:1) [lipid particle]
   Genes: C5DIF8_LACTC

73. TAG lipase (1-16:1, 2-16:1, 3-16:1), lipid particle (No2)
   0.00015579 prot_C5DJP9 [cytoplasm] + pmet_r_3269 [lipid particle] → H+ [lipid particle] + palmitoleate [lipid particle] + diglyceride (1-16:1, 2-16:1) [lipid particle]
   Genes: C5DJP9_LACTC

74. TAG lipase (1-16:1, 2-16:1, 3-16:1), lipid particle (No3)
   0.00015579 prot_C5DDA2 [cytoplasm] + pmet_r_3269 [lipid particle] → H+ [lipid particle] + palmitoleate [lipid particle] + diglyceride (1-16:1, 2-16:1) [lipid particle]
   Genes: C5DDA2_LACTC

75. TAG lipase (1-16:1, 2-16:1, 3-18:0), lipid particle (arm)
   triglyceride (1-16:1, 2-16:1, 3-18:0) + H2O → pmet_r_3270  (lipid particle)
   Genes: C5DIF8_LACTC or C5DJP9_LACTC or C5DDA2_LACTC

76. TAG lipase (1-16:1, 2-16:1, 3-18:0), lipid particle (No1)
   0.00015579 prot_C5DIF8 [cytoplasm] + pmet_r_3270 [lipid particle] → H+ [lipid particle] + stearate [lipid particle] + diglyceride (1-16:1, 2-16:1) [lipid particle]
   Genes: C5DIF8_LACTC

77. TAG lipase (1-16:1, 2-16:1, 3-18:0), lipid particle (No2)
   0.00015579 prot_C5DJP9 [cytoplasm] + pmet_r_3270 [lipid particle] → H+ [lipid particle] + stearate [lipid particle] + diglyceride (1-16:1, 2-16:1) [lipid particle]
   Genes: C5DJP9_LACTC

78. TAG lipase (1-16:1, 2-16:1, 3-18:0), lipid particle (No3)
   0.00015579 prot_C5DDA2 [cytoplasm] + pmet_r_3270 [lipid particle] → H+ [lipid particle] + stearate [lipid particle] + diglyceride (1-16:1, 2-16:1) [lipid particle]
   Genes: C5DDA2_LACTC

79. TAG lipase (1-16:1, 2-16:1, 3-18:1), lipid particle (arm)
   triglyceride (1-16:1, 2-16:1, 3-18:1) + H2O → pmet_r_3271  (lipid particle)
   Genes: C5DIF8_LACTC or C5DJP9_LACTC or C5DDA2_LACTC

80. TAG lipase (1-16:1, 2-16:1, 3-18:1), lipid particle (No1)
   0.00015579 prot_C5DIF8 [cytoplasm] + pmet_r_3271 [lipid particle] → H+ [lipid particle] + oleate [lipid particle] + diglyceride (1-16:1, 2-16:1) [lipid particle]
   Genes: C5DIF8_LACTC

81. TAG lipase (1-16:1, 2-16:1, 3-18:1), lipid particle (No2)
   0.00015579 prot_C5DJP9 [cytoplasm] + pmet_r_3271 [lipid particle] → H+ [lipid particle] + oleate [lipid particle] + diglyceride (1-16:1, 2-16:1) [lipid particle]
   Genes: C5DJP9_LACTC

82. TAG lipase (1-16:1, 2-16:1, 3-18:1), lipid particle (No3)
   0.00015579 prot_C5DDA2 [cytoplasm] + pmet_r_3271 [lipid particle] → H+ [lipid particle] + oleate [lipid particle] + diglyceride (1-16:1, 2-16:1) [lipid particle]
   Genes: C5DDA2_LACTC

83. TAG lipase (1-18:0, 2-16:1, 3-16:0), lipid particle (arm)
   triglyceride (1-18:0, 2-16:1, 3-16:0) + H2O → pmet_r_3272  (lipid particle)
   Genes: C5DIF8_LACTC or C5DJP9_LACTC or C5DDA2_LACTC

84. TAG lipase (1-18:0, 2-16:1, 3-16:0), lipid particle (No1)
   0.00015579 prot_C5DIF8 [cytoplasm] + pmet_r_3272 [lipid particle] → H+ [lipid particle] + palmitate [lipid particle] + diglyceride (1-18:0, 2-16:1) [lipid particle]
   Genes: C5DIF8_LACTC

85. TAG lipase (1-18:0, 2-16:1, 3-16:0), lipid particle (No2)
   0.00015579 prot_C5DJP9 [cytoplasm] + pmet_r_3272 [lipid particle] → H+ [lipid particle] + palmitate [lipid particle] + diglyceride (1-18:0, 2-16:1) [lipid particle]
   Genes: C5DJP9_LACTC

86. TAG lipase (1-18:0, 2-16:1, 3-16:0), lipid particle (No3)
   0.00015579 prot_C5DDA2 [cytoplasm] + pmet_r_3272 [lipid particle] → H+ [lipid particle] + palmitate [lipid particle] + diglyceride (1-18:0, 2-16:1) [lipid particle]
   Genes: C5DDA2_LACTC

87. TAG lipase (1-18:0, 2-16:1, 3-16:1), lipid particle (arm)
   triglyceride (1-18:0, 2-16:1, 3-16:1) + H2O → pmet_r_3273  (lipid particle)
   Genes: C5DIF8_LACTC or C5DJP9_LACTC or C5DDA2_LACTC

88. TAG lipase (1-18:0, 2-16:1, 3-16:1), lipid particle (No1)
   0.00015579 prot_C5DIF8 [cytoplasm] + pmet_r_3273 [lipid particle] → H+ [lipid particle] + palmitoleate [lipid particle] + diglyceride (1-18:0, 2-16:1) [lipid particle]
   Genes: C5DIF8_LACTC

89. TAG lipase (1-18:0, 2-16:1, 3-16:1), lipid particle (No2)
   0.00015579 prot_C5DJP9 [cytoplasm] + pmet_r_3273 [lipid particle] → H+ [lipid particle] + palmitoleate [lipid particle] + diglyceride (1-18:0, 2-16:1) [lipid particle]
   Genes: C5DJP9_LACTC

90. TAG lipase (1-18:0, 2-16:1, 3-16:1), lipid particle (No3)
   0.00015579 prot_C5DDA2 [cytoplasm] + pmet_r_3273 [lipid particle] → H+ [lipid particle] + palmitoleate [lipid particle] + diglyceride (1-18:0, 2-16:1) [lipid particle]
   Genes: C5DDA2_LACTC

91. TAG lipase (1-18:0, 2-16:1, 3-18:0), lipid particle (arm)
   triglyceride (1-18:0, 2-16:1, 3-18:0) + H2O → pmet_r_3274  (lipid particle)
   Genes: C5DIF8_LACTC or C5DJP9_LACTC or C5DDA2_LACTC

92. TAG lipase (1-18:0, 2-16:1, 3-18:0), lipid particle (No1)
   0.00015579 prot_C5DIF8 [cytoplasm] + pmet_r_3274 [lipid particle] → H+ [lipid particle] + stearate [lipid particle] + diglyceride (1-18:0, 2-16:1) [lipid particle]
   Genes: C5DIF8_LACTC

93. TAG lipase (1-18:0, 2-16:1, 3-18:0), lipid particle (No2)
   0.00015579 prot_C5DJP9 [cytoplasm] + pmet_r_3274 [lipid particle] → H+ [lipid particle] + stearate [lipid particle] + diglyceride (1-18:0, 2-16:1) [lipid particle]
   Genes: C5DJP9_LACTC

94. TAG lipase (1-18:0, 2-16:1, 3-18:0), lipid particle (No3)
   0.00015579 prot_C5DDA2 [cytoplasm] + pmet_r_3274 [lipid particle] → H+ [lipid particle] + stearate [lipid particle] + diglyceride (1-18:0, 2-16:1) [lipid particle]
   Genes: C5DDA2_LACTC

95. TAG lipase (1-18:0, 2-16:1, 3-18:1), lipid particle (arm)
   triglyceride (1-18:0, 2-16:1, 3-18:1) + H2O → pmet_r_3275  (lipid particle)
   Genes: C5DIF8_LACTC or C5DJP9_LACTC or C5DDA2_LACTC

96. TAG lipase (1-18:0, 2-16:1, 3-18:1), lipid particle (No1)
   0.00015579 prot_C5DIF8 [cytoplasm] + pmet_r_3275 [lipid particle] → H+ [lipid particle] + oleate [lipid particle] + diglyceride (1-18:0, 2-16:1) [lipid particle]
   Genes: C5DIF8_LACTC

97. TAG lipase (1-18:0, 2-16:1, 3-18:1), lipid particle (No2)
   0.00015579 prot_C5DJP9 [cytoplasm] + pmet_r_3275 [lipid particle] → H+ [lipid particle] + oleate [lipid particle] + diglyceride (1-18:0, 2-16:1) [lipid particle]
   Genes: C5DJP9_LACTC

98. TAG lipase (1-18:0, 2-16:1, 3-18:1), lipid particle (No3)
   0.00015579 prot_C5DDA2 [cytoplasm] + pmet_r_3275 [lipid particle] → H+ [lipid particle] + oleate [lipid particle] + diglyceride (1-18:0, 2-16:1) [lipid particle]
   Genes: C5DDA2_LACTC

99. TAG lipase (1-18:1, 2-16:1, 3-16:0), lipid particle (arm)
   triglyceride (1-18:1, 2-16:1, 3-16:0) + H2O → pmet_r_3276  (lipid particle)
   Genes: C5DIF8_LACTC or C5DJP9_LACTC or C5DDA2_LACTC

100. TAG lipase (1-18:1, 2-16:1, 3-16:0), lipid particle (No1)
   0.00015579 prot_C5DIF8 [cytoplasm] + pmet_r_3276 [lipid particle] → H+ [lipid particle] + palmitate [lipid particle] + diglyceride (1-18:1, 2-16:1) [lipid particle]
   Genes: C5DIF8_LACTC

101. TAG lipase (1-18:1, 2-16:1, 3-16:0), lipid particle (No2)
   0.00015579 prot_C5DJP9 [cytoplasm] + pmet_r_3276 [lipid particle] → H+ [lipid particle] + palmitate [lipid particle] + diglyceride (1-18:1, 2-16:1) [lipid particle]
   Genes: C5DJP9_LACTC

102. TAG lipase (1-18:1, 2-16:1, 3-16:0), lipid particle (No3)
   0.00015579 prot_C5DDA2 [cytoplasm] + pmet_r_3276 [lipid particle] → H+ [lipid particle] + palmitate [lipid particle] + diglyceride (1-18:1, 2-16:1) [lipid particle]
   Genes: C5DDA2_LACTC

103. TAG lipase (1-18:1, 2-16:1, 3-16:1), lipid particle (arm)
   triglyceride (1-18:1, 2-16:1, 3-16:1) + H2O → pmet_r_3277  (lipid particle)
   Genes: C5DIF8_LACTC or C5DJP9_LACTC or C5DDA2_LACTC

104. TAG lipase (1-18:1, 2-16:1, 3-16:1), lipid particle (No1)
   0.00015579 prot_C5DIF8 [cytoplasm] + pmet_r_3277 [lipid particle] → H+ [lipid particle] + palmitoleate [lipid particle] + diglyceride (1-18:1, 2-16:1) [lipid particle]
   Genes: C5DIF8_LACTC

105. TAG lipase (1-18:1, 2-16:1, 3-16:1), lipid particle (No2)
   0.00015579 prot_C5DJP9 [cytoplasm] + pmet_r_3277 [lipid particle] → H+ [lipid particle] + palmitoleate [lipid particle] + diglyceride (1-18:1, 2-16:1) [lipid particle]
   Genes: C5DJP9_LACTC

106. TAG lipase (1-18:1, 2-16:1, 3-16:1), lipid particle (No3)
   0.00015579 prot_C5DDA2 [cytoplasm] + pmet_r_3277 [lipid particle] → H+ [lipid particle] + palmitoleate [lipid particle] + diglyceride (1-18:1, 2-16:1) [lipid particle]
   Genes: C5DDA2_LACTC

107. TAG lipase (1-18:1, 2-16:1, 3-18:0), lipid particle (arm)
   triglyceride (1-18:1, 2-16:1, 3-18:0) + H2O → pmet_r_3278  (lipid particle)
   Genes: C5DIF8_LACTC or C5DJP9_LACTC or C5DDA2_LACTC

108. TAG lipase (1-18:1, 2-16:1, 3-18:0), lipid particle (No1)
   0.00015579 prot_C5DIF8 [cytoplasm] + pmet_r_3278 [lipid particle] → H+ [lipid particle] + stearate [lipid particle] + diglyceride (1-18:1, 2-16:1) [lipid particle]
   Genes: C5DIF8_LACTC

109. TAG lipase (1-18:1, 2-16:1, 3-18:0), lipid particle (No2)
   0.00015579 prot_C5DJP9 [cytoplasm] + pmet_r_3278 [lipid particle] → H+ [lipid particle] + stearate [lipid particle] + diglyceride (1-18:1, 2-16:1) [lipid particle]
   Genes: C5DJP9_LACTC

110. TAG lipase (1-18:1, 2-16:1, 3-18:0), lipid particle (No3)
   0.00015579 prot_C5DDA2 [cytoplasm] + pmet_r_3278 [lipid particle] → H+ [lipid particle] + stearate [lipid particle] + diglyceride (1-18:1, 2-16:1) [lipid particle]
   Genes: C5DDA2_LACTC

111. TAG lipase (1-18:1, 2-16:1, 3-18:1), lipid particle (arm)
   triglyceride (1-18:1, 2-16:1, 3-18:1) + H2O → pmet_r_3279  (lipid particle)
   Genes: C5DIF8_LACTC or C5DJP9_LACTC or C5DDA2_LACTC

112. TAG lipase (1-18:1, 2-16:1, 3-18:1), lipid particle (No1)
   0.00015579 prot_C5DIF8 [cytoplasm] + pmet_r_3279 [lipid particle] → H+ [lipid particle] + oleate [lipid particle] + diglyceride (1-18:1, 2-16:1) [lipid particle]
   Genes: C5DIF8_LACTC

113. TAG lipase (1-18:1, 2-16:1, 3-18:1), lipid particle (No2)
   0.00015579 prot_C5DJP9 [cytoplasm] + pmet_r_3279 [lipid particle] → H+ [lipid particle] + oleate [lipid particle] + diglyceride (1-18:1, 2-16:1) [lipid particle]
   Genes: C5DJP9_LACTC

114. TAG lipase (1-18:1, 2-16:1, 3-18:1), lipid particle (No3)
   0.00015579 prot_C5DDA2 [cytoplasm] + pmet_r_3279 [lipid particle] → H+ [lipid particle] + oleate [lipid particle] + diglyceride (1-18:1, 2-16:1) [lipid particle]
   Genes: C5DDA2_LACTC

115. TAG lipase (1-16:0, 2-18:1, 3-16:0), lipid particle (arm)
   triglyceride (1-16:0, 2-18:1, 3-16:0) + H2O → pmet_r_3280  (lipid particle)
   Genes: C5DIF8_LACTC or C5DJP9_LACTC or C5DDA2_LACTC

116. TAG lipase (1-16:0, 2-18:1, 3-16:0), lipid particle (No1)
   0.00015579 prot_C5DIF8 [cytoplasm] + pmet_r_3280 [lipid particle] → H+ [lipid particle] + palmitate [lipid particle] + diglyceride (1-16:0, 2-18:1) [lipid particle]
   Genes: C5DIF8_LACTC

117. TAG lipase (1-16:0, 2-18:1, 3-16:0), lipid particle (No2)
   0.00015579 prot_C5DJP9 [cytoplasm] + pmet_r_3280 [lipid particle] → H+ [lipid particle] + palmitate [lipid particle] + diglyceride (1-16:0, 2-18:1) [lipid particle]
   Genes: C5DJP9_LACTC

118. TAG lipase (1-16:0, 2-18:1, 3-16:0), lipid particle (No3)
   0.00015579 prot_C5DDA2 [cytoplasm] + pmet_r_3280 [lipid particle] → H+ [lipid particle] + palmitate [lipid particle] + diglyceride (1-16:0, 2-18:1) [lipid particle]
   Genes: C5DDA2_LACTC

119. TAG lipase (1-16:0, 2-18:1, 3-16:1), lipid particle (arm)
   triglyceride (1-16:0, 2-18:1, 3-16:1) + H2O → pmet_r_3281  (lipid particle)
   Genes: C5DIF8_LACTC or C5DJP9_LACTC or C5DDA2_LACTC

120. TAG lipase (1-16:0, 2-18:1, 3-16:1), lipid particle (No1)
   0.00015579 prot_C5DIF8 [cytoplasm] + pmet_r_3281 [lipid particle] → H+ [lipid particle] + palmitoleate [lipid particle] + diglyceride (1-16:0, 2-18:1) [lipid particle]
   Genes: C5DIF8_LACTC

Subsystem: Steroid biosynthesis